AMP biosynthesis via salvage pathway in Veillonella denticariosi JCM 15641

Class: Purine metabolism. Proteins placed by automatic annotation (unreviewed entries).

Sub-pathway: AMP from ADP
Step 1 of 1: adenylate kinase (EC 2.7.4.3). Genes: adk (VEHSUH05_02865, A0A2S7Z9T5)
  AMP + ATP = 2 ADP [RHEA:12973]
